AGORA2 Clostridium stercorarium subsp thermolacticum DSM 2910: Vitamin B6 metabolism
Organism: Clostridium stercorarium subsp thermolacticum DSM 2910
4 reactions and 3 genes.

1. Erythrose 4-phosphate dehydrogenase (E4PD), EC 1.2.1.72
   D-Erythrose 4-phosphate + Water + Nicotinamide adenine dinucleotide ⇌ 4-Phospho-D-erythronate + 2 proton + Nicotinamide adenine dinucleotide - reduced  (cytosol)
   Genes: CSTERTH_RS10040
   MetaNetX MNXR1822

2. Pyridoxine biosynthesis glutamine amidotransferase (PLPS), EC 2.4.2.-
   Glyceraldehyde 3-phosphate + L-glutamine + D-ribulose 5-phosphate(2-) → L-glutamate + 3 Water + proton + hydrogenphosphate + Pyridoxal 5-phosphate  (cytosol)
   MetaNetX MNXR79873

3. O-Phospho-4-hydroxy-L-threonine:2-oxoglutarate aminotransferase (OHPBAT), EC 2.6.1.52
   L-glutamate + 2-Oxo-3-hydroxy-4-phosphobutanoate ⇌ 2-Oxoglutarate + O-Phospho-4-hydroxy-L-threonine  (cytosol)
   Genes: CSTERTH_RS02320
   MetaNetX MNXR32039

4. 4-Hydroxy-L-threonine synthase (4HTHRS), EC 4.2.3.1
   Water + O-Phospho-4-hydroxy-L-threonine → 4-Hydroxy-L-threonine + hydrogenphosphate  (cytosol)
   Genes: CSTERTH_RS06860
   MetaNetX MNXR239